# Photosynthesis > photophosphorylation > photosystem II > repair and reassembly cycle > repair factor (PPL1)

Organism: Chenopodium quinoa
Source: MapMan bin assignment (PLAZA 5.0)

Genes assigned to this bin (2):
- AUR62032114
- LOC110722218 (psbP-like protein 1, chloroplastic)

Identifier: 1.1.1.4.4
Parent bin: Photosynthesis > photophosphorylation > photosystem II > repair and reassembly cycle
